Nucleotides and nucleic acids in Asaccharospora irregularis DSM 2635
Subsystem of EMBL GEMs Asaccharospora irregularis DSM 2635, a genome-scale metabolic model of Asaccharospora irregularis DSM 2635. It holds 3 reactions and 3 genes.
The model file names no subsystems; reactions are grouped by the subsystem or pathway that their identifiers have in BiGG, VMH, KEGG or MetaCyc, so a group may be only a fragment of its pathway.

1. Deoxycytidine kinase (ADADir), EC 2.7.1.145, 2.7.1.213, 2.7.1.74
   ATP + Deoxycytidine → ADP + DCMP + H+  (cytosol)
   Genes: WP_073126100.1

2. Deoxyinosine kinase (DINSK)
   ATP + Deoxyinosine → ADP + DIMP  (cytosol)
   Genes: WP_073126097.1

3. Phosphoribosylaminoimidazole synthetase (PRAIS_1), EC 6.3.3.1
   ATP + 2-(Formamido)-N1-(5-phospho-D-ribosyl)acetamidine → ADP + 5-amino-1-(5-phospho-D-ribosyl)imidazole + H+ + Phosphate  (cytosol)
   Genes: WP_073126861.1

Genes: WP_073126100.1, WP_073126097.1, WP_073126861.1